Organism: Ureibacillus sinduriensis BLB-1 = JCM 15800. Proteins placed by automatic annotation (unreviewed entries).

Sub-pathway: (R)-pantoate from 3-methyl-2-oxobutanoate
Step 1 of 2: 3-methyl-2-oxobutanoate hydroxymethyltransferase (EC 2.1.2.11). Genes: panB (CD33_19410, A0A0A3IH49)
  (6R)-5,10-methylene-5,6,7,8-tetrahydrofolate + 3-methyl-2-oxobutanoate + H2O = 2-dehydropantoate + (6S)-5,6,7,8-tetrahydrofolate [RHEA:11824]
Step 2 of 2: 2-dehydropantoate 2-reductase (EC 1.1.1.169). Genes: CD33_17430 (A0A0A3HMP1), CD33_08265 (A0A0A3HY39)
  (R)-pantoate + NADP(+) = 2-dehydropantoate + NADPH + H(+) [RHEA:16233]

Sub-pathway: beta-alanine from L-aspartate
Step 1 of 1: aspartate 1-decarboxylase (EC 4.1.1.11). Genes: panD (CD33_19420, A0A0A3HP47)
  L-aspartate + H(+) = beta-alanine + CO2 [RHEA:19497]

Sub-pathway: (R)-pantothenate from (R)-pantoate and beta-alanine
Step 1 of 1: pantoate--beta-alanine ligase (AMP-forming) (EC 6.3.2.1). Genes: panC (CD33_19415, A0A0A3HV27)
  (R)-pantoate + beta-alanine + ATP = (R)-pantothenate + AMP + diphosphate + H(+) [RHEA:10912]

Pathway: (R)-pantothenate biosynthesis (cofactor biosynthesis) in Ureibacillus sinduriensis BLB-1 = JCM 15800.
